Phenylalanine metabolism in Lachnospiraceae nov ERR2221151
Subsystem of AGORA2 Lachnospiraceae nov ERR2221151, a genome-scale metabolic model of Lachnospiraceae nov ERR2221151, version 2.01. It holds 11 reactions and 16 genes.
Reactions are grouped by the subsystem they have in other AGORA2 strains.

reaction | equation | compartment | EC | gene rule | PMID
3-deoxy-D-arabino-heptulosonate 7-phosphate synthetase | D-Erythrose 4-phosphate + H2O + Phosphoenolpyruvate → 2-Dehydro-3-deoxy-D-arabino-heptonate 7-phosphate + phosphate | cytoplasm | 4.1.2.15 | ERR2221151.contigs.RAST.CDS.3455 and unknown gene and ERR2221151.contigs.RAST.CDS.1228 | -
3-dehydroquinate synthase | 2-Dehydro-3-deoxy-D-arabino-heptonate 7-phosphate → 3-Dehydroquinate + phosphate | cytoplasm | 4.2.3.4 | ERR2221151.contigs.RAST.CDS.2787 | -
3-dehydroquinate dehydratase, irreversible | 3-Dehydroquinate → 3-Dehydroshikimate + H2O | cytoplasm | 4.2.1.10 | ERR2221151.contigs.RAST.CDS.866 or ERR2221151.contigs.RAST.CDS.4588 | -
shikimate dehydrogenase | 3-Dehydroshikimate + H+ + NADPH ⇌ NADP+ + Shikimate | cytoplasm | 1.1.1.25 | ERR2221151.contigs.RAST.CDS.507 or ERR2221151.contigs.RAST.CDS.4249 | -
shikimate kinase | ATP + Shikimate → ADP + H+ + Shikimate 5-phosphate | cytoplasm | 2.7.1.71 | ERR2221151.contigs.RAST.CDS.884 | -
3-phosphoshikimate 1-carboxyvinyltransferase | Phosphoenolpyruvate + Shikimate 5-phosphate ⇌ 5-O-(1-Carboxyvinyl)-3-phosphoshikimate + phosphate | cytoplasm | 2.5.1.19 | ERR2221151.contigs.RAST.CDS.3457 | -
chorismate synthase | 5-O-(1-Carboxyvinyl)-3-phosphoshikimate → chorismate + phosphate | cytoplasm | 4.2.3.5 | ERR2221151.contigs.RAST.CDS.3046 | -
4-hydroxy-2-oxopentanoate aldolase | 4-Hydroxy-2-oxopentanoate → Acetaldehyde + Pyruvate | cytoplasm | 4.1.3.39 | ERR2221151.contigs.RAST.CDS.5702 or ERR2221151.contigs.RAST.CDS.3764 or ERR2221151.contigs.RAST.CDS.4685 or ERR2221151.contigs.RAST.CDS.5690 | -
L-arogenate:2-oxoglutarate aminotransferase | L-Arogenate + Oxaloacetate ⇌ L-aspartate + Prephenate | cytoplasm | 2.6.1.57 | ERR2221151.contigs.RAST.CDS.5453 | -
prephenate dehydratase | H+ + Prephenate → CO2 + H2O + keto-phenylpyruvate | cytoplasm | 4.2.1.51 | ERR2221151.contigs.RAST.CDS.2633 | -
Phenylalanine Transaminase | 2-Oxoglutarate + L-phenylalanine ⇌ L-glutamate + keto-phenylpyruvate | cytoplasm | 2.6.1.1, 2.6.1.42, 2.6.1.5, 2.6.1.57, 2.6.1.58, 2.6.1.9 | ERR2221151.contigs.RAST.CDS.5453 | -

Genes: ERR2221151.contigs.RAST.CDS.3046, ERR2221151.contigs.RAST.CDS.3455, ERR2221151.contigs.RAST.CDS.1228, ERR2221151.contigs.RAST.CDS.2787, ERR2221151.contigs.RAST.CDS.866, ERR2221151.contigs.RAST.CDS.4588, ERR2221151.contigs.RAST.CDS.5702, ERR2221151.contigs.RAST.CDS.3764, ERR2221151.contigs.RAST.CDS.4685, ERR2221151.contigs.RAST.CDS.5690, ERR2221151.contigs.RAST.CDS.5453, ERR2221151.contigs.RAST.CDS.2633, ERR2221151.contigs.RAST.CDS.3457, ERR2221151.contigs.RAST.CDS.507, ERR2221151.contigs.RAST.CDS.4249, ERR2221151.contigs.RAST.CDS.884